Glyoxylate and dicarboxylate metabolism in Bacillus niacini NBRC 15566
Subsystem of EMBL GEMs Bacillus niacini NBRC 15566, a genome-scale metabolic model of Bacillus niacini NBRC 15566. It holds 4 reactions and 8 genes.
The model file names no subsystems; reactions are grouped by the subsystem or pathway that their identifiers have in BiGG, VMH, KEGG or MetaCyc, so a group may be only a fragment of its pathway.

1. Glycolate oxidase (GLYCTO1), EC 1.1.3.15
   Glycolate + O2 → Glyoxylate + Hydrogen peroxide  (cytosol)
   Genes: WP_063254177.1 or (WP_063251867.1 and WP_063251868.1 and WP_063251869.1)

2. Glyoxylate oxidase (GLXO1)
   Glyoxylate + H2O + Nicotinamide adenine dinucleotide → 2 H+ + Nicotinamide adenine dinucleotide - reduced + Oxalate  (cytosol)
   Genes: WP_063251759.1 or WP_063253676.1

3. Serine-glyoxilate aminotransferase (SPT_syn), EC 2.6.1.45
   Glyoxylate + L-Serine ⇌ Glycine + Hydroxypyruvate  (cytosol)
   Genes: WP_034673749.1

4. Glycine oxidase (GLYO1), EC 1.4.3.19, 1.4.3.3
   Glycine + H2O + O2 → Glyoxylate + Hydrogen peroxide + Ammonium  (cytosol)
   Genes: WP_063253672.1

Genes: WP_063251759.1, WP_063253676.1, WP_063254177.1, WP_063251867.1, WP_063251868.1, WP_063251869.1, WP_063253672.1, WP_034673749.1